# Drug metabolism - other enzymes - Polyergus mexicanus
KEGG pathway pmec00983
Organism: Polyergus mexicanus (Eukaryotes > Animals > Insects > Hymenoptera)
Derived from the reference map by orthology, which does not show that the pathway is active here.
Class: Metabolism > Xenobiotics biodegradation and metabolism

## Reactions
- 5'-Deoxy-5-fluorocytidine => Doxifluridine (JP19/INN). 5'-Deoxy-5-fluorocytidine + H2O <=> 5'-Deoxy-5-fluorouridine + Ammonia (R08221, EC 3.5.4.5). Catalysed by cytidine deaminase: 138939037.
- Fluorouracil (JP19/USP/INN) => 5,6-Dihydro-5-fluorouracil. 5-FU + NADPH + H+ <=> 5,6-Dihydro-5-fluorouracil + NADP+ (R08226, EC 1.3.1.2). Catalysed by dihydropyrimidine dehydrogenase (NADP+): Su(r) (138932411).
- 5,6-Dihydro-5-fluorouracil => alpha-Fluoro-beta-ureidopropionic acid. 5,6-Dihydro-5-fluorouracil + H2O <=> alpha-Fluoro-beta-ureidopropionic acid (R08227, EC 3.5.2.2). Catalysed by dihydropyrimidinase: Crmp (138938532).
- alpha-Fluoro-beta-ureidopropionic acid => alpha-Fluoro-beta-alanine. alpha-Fluoro-beta-ureidopropionic acid + H2O <=> alpha-Fluoro-beta-alanine + CO2 + Ammonia (R08228, EC 3.5.1.6). Catalysed by beta-ureidopropionase: Pyd3 (138933546).
- Fluorouracil (JP19/USP/INN) <=> 5-Fluorouridine. 5-FU + alpha-D-Ribose 1-phosphate <=> 5-Fluorouridine + Orthophosphate (R08229, EC 2.4.2.3). Catalysed by uridine phosphorylase: 138940036.
- 5-Fluorouridine => 5-Fluorouridine monophosphate. 5-Fluorouridine + ATP <=> 5-Fluorouridine monophosphate + ADP (R08232, EC 2.7.1.48). Catalysed by uridine kinase: Uck (138937180), 138944381.
- 5-Fluorouridine monophosphate => 5-Fluorouridine diphosphate. ATP + 5-Fluorouridine monophosphate <=> ADP + 5-Fluorouridine diphosphate (R11891, EC 2.7.4.14). Catalysed by UMP-CMP kinase: Dak1 (138940433).
- 5-Fluorouridine diphosphate => 5-Fluorodeoxyuridine diphosphate. 5-Fluorodeoxyuridine diphosphate + Thioredoxin disulfide + H2O <=> 5-Fluorouridine diphosphate + Thioredoxin (R11893, EC 1.17.4.1). Catalysed by ribonucleoside-diphosphate reductase subunit M1: 138932152, 138937351, 138943375; ribonucleoside-diphosphate reductase subunit M2: Rnrs (138937498).
- 5-Fluorodeoxyuridine diphosphate => 5-Fluorodeoxyuridine triphosphate. ATP + 5-Fluorodeoxyuridine diphosphate <=> ADP + 5-Fluorodeoxyuridine triphosphate (R11895, EC 2.7.4.6). Catalysed by nucleoside-diphosphate kinase: 138933271, Nmdyn-d7 (138937584), Awd (138941367).
- 5-Fluorodeoxyuridine monophosphate => 5-Fluorodeoxyuridine diphosphate. ATP + 5-Fluorodeoxyuridine monophosphate <=> ADP + 5-Fluorodeoxyuridine diphosphate (R11892, EC 2.7.4.14). Catalysed by UMP-CMP kinase: Dak1.
- 5-Fluorouridine diphosphate => 5-Fluorouridine triphosphate. ATP + 5-Fluorouridine diphosphate <=> ADP + 5-Fluorouridine triphosphate (R11894, EC 2.7.4.6). Catalysed by nucleoside-diphosphate kinase: 138933271, Nmdyn-d7, Awd.
- Fluorouracil (JP19/USP/INN) => 5-Fluorouridine monophosphate. 5-FU + 5-Phospho-alpha-D-ribose 1-diphosphate <=> 5-Fluorouridine monophosphate + Diphosphate (R08231, EC 2.4.2.10). Catalysed by uridine monophosphate synthetase: R-l (138940540).
- Mercaptopurine (INN) => 6-Thiourate. 6-Mercaptopurine + 2 H2O + 2 Oxygen <=> 6-Thiourate + 2 Hydrogen peroxide (R08235, EC 1.17.3.2). Catalysed by xanthine dehydrogenase/oxidase: 138931973, Ry (138942810).
- 6-Thioinosine-5'-monophosphate => 6-Thioxanthine 5'-monophosphate. 6-Thioinosine-5'-monophosphate + NAD+ + H2O <=> 6-Thioxanthine 5'-monophosphate + NADH + H+ (R08240, EC 1.1.1.205). Catalysed by IMP dehydrogenase: Ras (138932421).
- 6-Thioxanthine 5'-monophosphate => 6-Thioguanosine monophosphate. 6-Thioxanthine 5'-monophosphate + ATP + L-Glutamine + H2O <=> 6-Thioguanosine monophosphate + AMP + Diphosphate + L-Glutamate (R08244, EC 6.3.5.2). Catalysed by GMP synthase (glutamine-hydrolysing): Bur (138932019).
- 6-Mercaptopurine ribonucleoside triphosphate => 6-Thioinosine-5'-monophosphate. 6-Mercaptopurine ribonucleoside triphosphate + H2O <=> 6-Thioinosine-5'-monophosphate + Diphosphate (R08243, EC 3.6.1.66). Catalysed by XTP/dITP diphosphohydrolase: 138942599.
- Hepatotoxins => R-S-Glutathione. Hepatotoxins + Glutathione <=> R-S-Glutathione (R11905, EC 2.5.1.18). Catalysed by glutathione S-transferase: 138932872, 138932934, Gfzf (138936335), 138937845, 138937925, 138941024, 138941581, 138941957.
- SN-38 => SN38 glucuronide. SN-38 + UDP-glucuronate <=> SN38 glucuronide + UDP (R08259, EC 2.4.1.17). Catalysed by glucuronosyltransferase: 138934500, 138934809, 138935447, 138935465, 138937476, 138937755, 138938200, 138938201, 138938268, 138939418, 138940045, 138941092, 138945093.
- SN38 glucuronide => SN-38. SN38 glucuronide + H2O <=> SN-38 + D-Glucuronate (R08260, EC 3.2.1.31). Catalysed by beta-glucuronidase: 138934256.
